Organism: Maridesulfovibrio salexigens DSM 2638, genome GCF_000023445.1 (Thermodesulfobacteriota); 3 of 6 orthologous groups of one pathway present.

- PpsA, Phosphoenolpyruvate synthase/pyruvate phosphate dikinase (COG0574; EC 2.7.9.1;EC 2.7.9.2): DESAL_RS09330 (WP_015851741.1, 856 aa), DESAL_RS10220 (WP_015851913.1, 1192 aa), DESAL_RS11060 (WP_015852072.1, 866 aa), DESAL_RS11950 (WP_015852247.1, 648 aa), DESAL_RS13520 (WP_015852546.1, 815 aa)
- Fbp, Fructose-1,6-bisphosphatase (COG0158; EC 3.1.3.11): DESAL_RS09090 (WP_015851693.1, 338 aa)
- SuhB, Archaeal fructose-1,6-bisphosphatase (COG0483; EC 3.1.3.11): DESAL_RS09685 (WP_015851809.1, 257 aa)
Not found in this genome: PckA (COG1866), PckG (COG1274), FbpC (COG3855)

Pathway or system: Gluconeogenesis.
